One subsystem of EMBL GEMs Mycobacterium tusciae DSM 44153, a genome-scale metabolic model of Mycobacterium tusciae DSM 44153: 9 reactions and 16 genes.
The model file names no subsystems; reactions are grouped by the subsystem or pathway that their identifiers have in BiGG, VMH, KEGG or MetaCyc, so a group may be only a fragment of its pathway.

- Cys-Gly + H2O -> L-Cysteine + Glycine in the cytosol. Alanyl aminopeptidase (cys-gly) (EC 3.4.13.18), encoded by WP_083125433.1 or WP_083125818.1.
- ATP + GTP + H2O + Sulfate -> Adenosine 5'-phosphosulfate + GDP + Phosphate + Diphosphate in the cytosol. Sulfate adenyltransferase (EC 2.7.7.4), encoded by WP_083124562.1 or (WP_083123811.1 and WP_083123812.1).
- Adenosine 5'-phosphosulfate + ATP -> ADP + H+ + 3'-Phosphoadenylyl sulfate in the cytosol. Adenylyl-sulfate kinase (EC 2.7.1.25), encoded by WP_083124636.1 or (WP_083123811.1 and WP_083123812.1).
- 3'-Phosphoadenylyl sulfate + Reduced thioredoxin -> 2 H+ + Adenosine 3',5'-bisphosphate + Sulfite + Oxidized thioredoxin in the cytosol. Phosphoadenylyl-sulfate reductase (thioredoxin) (EC 1.8.4.8), encoded by WP_083123399.1 or WP_083125276.1 or WP_083129111.1.
- H2O + Adenosine 3',5'-bisphosphate -> AMP + Phosphate in the cytosol. 3',5'-bisphosphate nucleotidase (EC 3.1.3.7), encoded by WP_083123810.1.
- Glutaredoxin (reduced) + 3'-Phosphoadenylyl sulfate -> Glutaredoxin (oxidized) + 2 H+ + Adenosine 3',5'-bisphosphate + Sulfite in the cytosol. Phosphoadenylyl-sulfate reductase (glutaredoxin) (EC 1.8.4.8), encoded by WP_083125065.1.
- Acetyl-CoA + L-Serine <-> O-Acetyl-L-serine + Coenzyme A in the cytosol. Serine O-acetyltransferase (EC 2.3.1.30), encoded by WP_083123407.1.
- O-Acetyl-L-serine + Hydrogen sulfide -> Acetate + L-Cysteine + H+ in the cytosol. Cysteine synthase (EC 2.5.1.65), encoded by WP_083125574.1 or WP_083126272.1 or WP_083127920.1.
- O-Acetyl-L-serine + Thiosulfate -> Acetate + S-Sulfo-L-cysteine in the cytosol. O-acetyl-L-serine sulfhydrylase (EC 2.5.1.47), encoded by WP_083123784.1.

Subsystem: Cysteine Metabolism